Organism: Pedobacter chinensis. Proteins placed by automatic annotation (unreviewed entries).

Other members. Genes: DU508_18810 (A0A369PQP0), DU508_22725 (A0A369PSQ0)

Pathway: UDP-alpha-D-xylose biosynthesis (nucleotide-sugar biosynthesis) in Pedobacter chinensis.
